7,8-dihydroneopterin triphosphate biosynthesis in Candidatus Reidiella endopervernicosa

Class: Cofactor biosynthesis. Proteins placed by automatic annotation (unreviewed entries).

Sub-pathway: 7,8-dihydroneopterin triphosphate from GTP
Step 1 of 1: GTP cyclohydrolase I (EC 3.5.4.16). Genes: folE2 (HUE57_14890, A0A6N0HYJ1)
  GTP + H2O = 7,8-dihydroneopterin 3'-triphosphate + formate + H(+) [RHEA:17473]
